# Valine, leucine and isoleucine biosynthesis - Myxococcus xanthus
KEGG pathway mxa00290
Organism: Myxococcus xanthus (Prokaryotes > Bacteria > Myxococcota > Myxococcus)
Projected from a reference pathway through KEGG orthologs, so not all of it need apply to this organism.
Class: Metabolism > Amino acid metabolism

Reactions
  Pyruvate => (S)-2-Acetolactate. (S)-2-Acetolactate + CO2 <=> 2 Pyruvate (R00226, EC 2.2.1.6). Catalysed by acetolactate synthase I/II/III large subunit: alsS (MXAN_2843).
  3-Methyl-2-oxobutanoic acid => L-Valine. L-Valine + 2-Oxoglutarate <=> 3-Methyl-2-oxobutanoic acid + L-Glutamate (R01214, EC 2.6.1.42). Catalysed by branched-chain amino acid aminotransferase: ilvE (MXAN_2987).
  2-Oxobutanoate => (S)-2-Aceto-2-hydroxybutanoate. Pyruvate + 2-Oxobutanoate <=> (S)-2-Aceto-2-hydroxybutanoate + CO2 (R08648, EC 2.2.1.6). Catalysed by acetolactate synthase I/II/III large subunit: alsS.
  (S)-3-Methyl-2-oxopentanoic acid => L-Isoleucine. L-Isoleucine + 2-Oxoglutarate <=> (S)-3-Methyl-2-oxopentanoic acid + L-Glutamate (R02199, EC 2.6.1.42). Catalysed by branched-chain amino acid aminotransferase: ilvE.
  L-Threonine => 2-Oxobutanoate. L-Threonine <=> 2-Oxobutanoate + Ammonia (R00996, EC 4.3.1.19). Catalysed by threonine dehydratase: ilvA (MXAN_5874); L-serine/L-threonine ammonia-lyase: MXAN_6166.
  (R)-2-Methylmalate => 2-Methylmaleate. (R)-2-Methylmalate <=> 2-Methylmaleate + H2O (R03896, EC 4.2.1.35). Catalysed by 3-isopropylmalate/(R)-2-methylmalate dehydratase large subunit: MXAN_1282.
  2-Methylmaleate => D-erythro-3-Methylmalate. 2-Methylmaleate + H2O <=> D-erythro-3-Methylmalate (R03898, EC 4.2.1.35). Catalysed by 3-isopropylmalate/(R)-2-methylmalate dehydratase large subunit: MXAN_1282.
  alpha-Isopropylmalate <=> 2-Isopropylmaleate. alpha-Isopropylmalate <=> 2-Isopropylmaleate + H2O (R03968, EC 4.2.1.33). Catalysed by 3-isopropylmalate/(R)-2-methylmalate dehydratase large subunit: MXAN_1282.
  (2R,3S)-3-Isopropylmalate <=> 2-Isopropylmaleate. (2R,3S)-3-Isopropylmalate <=> 2-Isopropylmaleate + H2O (R04001, EC 4.2.1.33). Catalysed by 3-isopropylmalate/(R)-2-methylmalate dehydratase large subunit: MXAN_1282.
  3-Methyl-2-oxobutanoic acid <=> L-Valine. L-Valine + Pyruvate <=> 3-Methyl-2-oxobutanoic acid + L-Alanine (R01215, EC 2.6.1.66). Catalysed by alanine-synthesizing transaminase: MXAN_1261.
  3-Methyl-2-oxobutanoic acid => L-Valine. L-Valine + H2O + NAD+ <=> 3-Methyl-2-oxobutanoic acid + Ammonia + NADH + H+ (R01434, EC 1.4.1.9). Catalysed by leucine dehydrogenase: MXAN_1074.
  (S)-3-Methyl-2-oxopentanoic acid => L-Isoleucine. L-Isoleucine + NAD+ + H2O <=> (S)-3-Methyl-2-oxopentanoic acid + Ammonia + NADH + H+ (R02196, EC 1.4.1.9). Catalysed by leucine dehydrogenase: MXAN_1074.
  L-Leucine <=> 4-Methyl-2-oxopentanoate. L-Leucine + H2O + NAD+ <=> 4-Methyl-2-oxopentanoate + Ammonia + NADH + H+ (R01088, EC 1.4.1.9). Catalysed by leucine dehydrogenase: MXAN_1074.
  L-Leucine <=> 4-Methyl-2-oxopentanoate. L-Leucine + 2-Oxoglutarate <=> 4-Methyl-2-oxopentanoate + L-Glutamate (R01090, EC 2.6.1.42). Catalysed by branched-chain amino acid aminotransferase: ilvE.

Compounds on the reference map, across all species
Pyruvate; Acetyl-CoA; 2-Oxobutanoate; L-Leucine; 3-Methyl-2-oxobutanoic acid; L-Valine; L-Threonine; 4-Methyl-2-oxopentanoate; L-Isoleucine; (S)-3-Methyl-2-oxopentanoic acid; 2-Methylmaleate; alpha-Isopropylmalate; (R)-2-Methylmalate; 2-Isopropylmaleate; 3-Hydroxy-3-methyl-2-oxobutanoic acid; (2S)-2-Isopropyl-3-oxosuccinate; (R)-2,3-Dihydroxy-3-methylbutanoate; (2R,3S)-3-Isopropylmalate; (S)-2-Aceto-2-hydroxybutanoate; (R)-2,3-Dihydroxy-3-methylpentanoate; (S)-2-Acetolactate; D-erythro-3-Methylmalate; (R)-3-Hydroxy-3-methyl-2-oxopentanoate

Related pathways
  Glycine, serine and threonine metabolism; Valine, leucine and isoleucine degradation; Pyruvate metabolism
